Pathway: Purine metabolism - Svornostia abyssi
KEGG pathway pbaj00230
Organism: Svornostia abyssi (Prokaryotes > Bacteria > Actinomycetota > Svornostia)
Genes are placed on KEGG's reference pathway by orthology. The organism may not use every step.
Class: Metabolism > Nucleotide metabolism

[De novo purine biosynthesis, PRPP + glutamine => IMP (module M00048, complete in this genome)]
Step 1: 5-Phospho-alpha-D-ribose 1-diphosphate + L-Glutamine => 5-Phosphoribosylamine. 5-Phosphoribosylamine + Diphosphate + L-Glutamate <=> L-Glutamine + 5-Phospho-alpha-D-ribose 1-diphosphate + H2O (R01072, EC 2.4.2.14). Catalysed by amidophosphoribosyltransferase: purF (LRS13_05620).
Step 2: 5-Phosphoribosylamine => 5'-Phosphoribosylglycinamide. ATP + 5-Phosphoribosylamine + Glycine <=> ADP + Orthophosphate + 5'-Phosphoribosylglycinamide (R04144, EC 6.3.4.13). Catalysed by phosphoribosylamine---glycine ligase: purD (LRS13_05480).
Step 3: 5'-Phosphoribosylglycinamide => 5'-Phosphoribosyl-N-formylglycinamide. 10-Formyltetrahydrofolate + 5'-Phosphoribosylglycinamide <=> Tetrahydrofolate + 5'-Phosphoribosyl-N-formylglycinamide (R04325, EC 2.1.2.2). Catalysed by phosphoribosylglycinamide formyltransferase 1: purN (LRS13_05650).
Step 4: 5'-Phosphoribosyl-N-formylglycinamide => 2-(Formamido)-N1-(5'-phosphoribosyl)acetamidine. ATP + 5'-Phosphoribosyl-N-formylglycinamide + L-Glutamine + H2O <=> ADP + Orthophosphate + 2-(Formamido)-N1-(5'-phosphoribosyl)acetamidine + L-Glutamate (R04463, EC 6.3.5.3). Catalysed by phosphoribosylformylglycinamidine synthase subunit PurS: purS (LRS13_05580); phosphoribosylformylglycinamidine synthase subunit PurQ / glutaminase: purQ (LRS13_05585); phosphoribosylformylglycinamidine synthase subunit PurL: purL (LRS13_05605).
Step 5: 2-(Formamido)-N1-(5'-phosphoribosyl)acetamidine => Aminoimidazole ribotide. ATP + 2-(Formamido)-N1-(5'-phosphoribosyl)acetamidine <=> ADP + Orthophosphate + Aminoimidazole ribotide (R04208, EC 6.3.3.1). Catalysed by phosphoribosylformylglycinamidine cyclo-ligase: purM (LRS13_04440).
Step 6: Aminoimidazole ribotide => 5-Carboxyamino-1-(5-phospho-D-ribosyl)imidazole. ATP + Aminoimidazole ribotide + HCO3- <=> ADP + Orthophosphate + 5-Carboxyamino-1-(5-phospho-D-ribosyl)imidazole (R07404, EC 6.3.4.18). Catalysed by 5-(carboxyamino)imidazole ribonucleotide synthase: LRS13_11595.
Step 7: 5-Carboxyamino-1-(5-phospho-D-ribosyl)imidazole <=> 1-(5-Phospho-D-ribosyl)-5-amino-4-imidazolecarboxylate (R07405, EC 5.4.99.18). Catalysed by 5-(carboxyamino)imidazole ribonucleotide mutase: purE (LRS13_05485), purE (LRS13_11590).
Step 8: 1-(5-Phospho-D-ribosyl)-5-amino-4-imidazolecarboxylate <=> 1-(5'-Phosphoribosyl)-5-amino-4-(N-succinocarboxamide)-imidazole. ATP + 1-(5-Phospho-D-ribosyl)-5-amino-4-imidazolecarboxylate + L-Aspartate <=> ADP + Orthophosphate + 1-(5'-Phosphoribosyl)-5-amino-4-(N-succinocarboxamide)-imidazole (R04591, EC 6.3.2.6). Catalysed by phosphoribosylaminoimidazole-succinocarboxamide synthase: LRS13_05575.
Step 9: 1-(5'-Phosphoribosyl)-5-amino-4-(N-succinocarboxamide)-imidazole <=> 1-(5'-Phosphoribosyl)-5-amino-4-imidazolecarboxamide. 1-(5'-Phosphoribosyl)-5-amino-4-(N-succinocarboxamide)-imidazole <=> Fumarate + 1-(5'-Phosphoribosyl)-5-amino-4-imidazolecarboxamide (R04559, EC 4.3.2.2). Catalysed by adenylosuccinate lyase: purB (LRS13_05505).
Step 10: 1-(5'-Phosphoribosyl)-5-amino-4-imidazolecarboxamide => 1-(5'-Phosphoribosyl)-5-formamido-4-imidazolecarboxamide. 10-Formyltetrahydrofolate + 1-(5'-Phosphoribosyl)-5-amino-4-imidazolecarboxamide <=> Tetrahydrofolate + 1-(5'-Phosphoribosyl)-5-formamido-4-imidazolecarboxamide (R04560, EC 2.1.2.3). Catalysed by phosphoribosylaminoimidazolecarboxamide formyltransferase / IMP cyclohydrolase: purH (LRS13_05665).
Step 11: 1-(5'-Phosphoribosyl)-5-formamido-4-imidazolecarboxamide <=> IMP. IMP + H2O <=> 1-(5'-Phosphoribosyl)-5-formamido-4-imidazolecarboxamide (R01127, EC 3.5.4.10). Catalysed by phosphoribosylaminoimidazolecarboxamide formyltransferase / IMP cyclohydrolase: purH.

[Guanine ribonucleotide biosynthesis, IMP => GDP,GTP (module M00050, complete in this genome)]
Step 1: IMP => Xanthosine 5'-phosphate. IMP + NAD+ + H2O <=> Xanthosine 5'-phosphate + NADH + H+ (R01130, EC 1.1.1.205). Catalysed by IMP dehydrogenase: LRS13_21195.
Step 2: Xanthosine 5'-phosphate => GMP. ATP + Xanthosine 5'-phosphate + Ammonia <=> AMP + Diphosphate + GMP (R01230, EC 6.3.5.2). Catalysed by GMP synthase (glutamine-hydrolysing): guaA (LRS13_21190). Alternatively: ATP + Xanthosine 5'-phosphate + L-Glutamine + H2O <=> AMP + Diphosphate + GMP + L-Glutamate (R01231, EC 6.3.5.2). Catalysed by GMP synthase (glutamine-hydrolysing): guaA.
Step 3: GMP <=> GDP. ATP + GMP <=> ADP + GDP (R00332, EC 2.7.4.8). Catalysed by guanylate kinase: gmk (LRS13_17615).
Step 4: GDP <=> GTP. ATP + GDP <=> ADP + GTP (R00330, EC 2.7.4.6). Catalysed by nucleoside-diphosphate kinase: ndk (LRS13_20240).

[Adenine ribonucleotide biosynthesis, IMP => ADP,ATP (module M00049, complete in this genome)]
Step 1: IMP => N6-(1,2-Dicarboxyethyl)-AMP. GTP + IMP + L-Aspartate <=> GDP + Orthophosphate + N6-(1,2-Dicarboxyethyl)-AMP (R01135, EC 6.3.4.4). Catalysed by adenylosuccinate synthase: LRS13_03610.
Step 2: N6-(1,2-Dicarboxyethyl)-AMP => AMP. N6-(1,2-Dicarboxyethyl)-AMP <=> Fumarate + AMP (R01083, EC 4.3.2.2). Catalysed by adenylosuccinate lyase: purB.
Step 3: AMP <=> ADP. ATP + AMP <=> 2 ADP (R00127, EC 2.7.4.3). Catalysed by adenylate kinase: LRS13_23885.
Step 4: ADP <=> ATP. ATP + NDP <=> ADP + Nucleoside triphosphate (R00331, EC 2.7.4.6). Catalysed by nucleoside-diphosphate kinase: ndk.

[Deoxyribonucleotide biosynthesis, ADP/GDP/CDP/UDP => dATP/dGTP/dCTP/dUTP (module M00053, partly present)]
Step 1: ADP => dADP. dADP + Thioredoxin disulfide + H2O <=> Thioredoxin + ADP (R02017, EC 1.17.4.1). Catalysed by ribonucleoside-diphosphate reductase alpha chain: LRS13_25305.
Step 2: dADP <=> dATP. ATP + dADP <=> ADP + dATP (R01137, EC 2.7.4.6). Catalysed by nucleoside-diphosphate kinase: ndk.
Step 3: New starting compound: GDP => dGDP. dGDP + Thioredoxin disulfide + H2O <=> GDP + Thioredoxin (R02019, EC 1.17.4.1). Catalysed by ribonucleoside-diphosphate reductase alpha chain: LRS13_25305.
Step 4: dGDP <=> dGTP. ATP + dGDP <=> ADP + dGTP (R01857, EC 2.7.4.6). Catalysed by nucleoside-diphosphate kinase: ndk.
Step 5: New starting compound: CDP => dCDP. dCDP + Thioredoxin disulfide + H2O <=> Thioredoxin + CDP (R02024, EC 1.17.4.1). Catalysed by ribonucleoside-diphosphate reductase alpha chain: LRS13_25305.
Step 6: dCDP => dCTP. ATP + dCDP <=> ADP + dCTP (R02326, EC 2.7.4.6). Catalysed by nucleoside-diphosphate kinase: ndk.
Step 7: New starting compound: UDP => dUDP. dUDP + Thioredoxin disulfide + H2O <=> Thioredoxin + UDP (R02018, EC 1.17.4.1). Catalysed by ribonucleoside-diphosphate reductase alpha chain: LRS13_25305.
Step 8: dUDP => dUTP. ATP + dUDP <=> ADP + dUTP (R02331, EC 2.7.4.6). Catalysed by nucleoside-diphosphate kinase: ndk.

[Adenine ribonucleotide degradation, AMP => Urate (module M00958, partly present)]
Step 1: AMP => IMP. Reaction R00181. No gene is listed for this step.
Step 2: IMP => Inosine. IMP + H2O <=> Inosine + Orthophosphate (R01126, EC 3.1.3.5). Catalysed by 5'/3'-nucleotidase: surE (LRS13_23825); 5'-nucleotidase / UDP-sugar diphosphatase: LRS13_16105.
Step 3: From the substrate of step 1: AMP => Adenosine. AMP + H2O <=> Adenosine + Orthophosphate (R00183, EC 3.1.3.5). Catalysed by 5'/3'-nucleotidase: surE; 5'-nucleotidase / UDP-sugar diphosphatase: LRS13_16105.
Step 4: Adenosine => Inosine. Adenosine + H2O <=> Inosine + Ammonia (R01560, EC 3.5.4.4). Catalysed by purine-nucleoside/S-methyl-5'-thioadenosine phosphorylase / adenosine deaminase: LRS13_16710.
Step 5: Inosine <=> Hypoxanthine. Inosine + Orthophosphate <=> Hypoxanthine + alpha-D-Ribose 1-phosphate (R01863, EC 2.4.2.1). Catalysed by purine-nucleoside phosphorylase: LRS13_22560; purine-nucleoside/S-methyl-5'-thioadenosine phosphorylase / adenosine deaminase: LRS13_16710.
Step 6: Hypoxanthine => Xanthine. Reaction R01768 or R01769. No gene is listed for this step.
Step 7: Xanthine => Urate. Reaction R02103 or R02107. No gene is listed for this step.

[Guanine ribonucleotide degradation, GMP => Urate (module M00959, partly present)]
Step 1: GMP => Guanosine. GMP + H2O <=> Guanosine + Orthophosphate (R01227, EC 3.1.3.5). Catalysed by 5'/3'-nucleotidase: surE; 5'-nucleotidase / UDP-sugar diphosphatase: LRS13_16105.
Step 2: Guanosine <=> Guanine. Guanosine + Orthophosphate <=> Guanine + alpha-D-Ribose 1-phosphate (R02147, EC 2.4.2.1). Catalysed by purine-nucleoside phosphorylase: LRS13_22560; purine-nucleoside/S-methyl-5'-thioadenosine phosphorylase / adenosine deaminase: LRS13_16710.
Step 3: Guanine => Xanthine. Reaction R01676. No gene is listed for this step.
Step 4: Xanthine => Urate. Reaction R02103 or R02107. No gene is listed for this step.

[Further reactions]
* D-Ribose 5-phosphate => 5-Phospho-alpha-D-ribose 1-diphosphate. ATP + D-Ribose 5-phosphate <=> AMP + 5-Phospho-alpha-D-ribose 1-diphosphate (R01049, EC 2.7.6.1). Catalysed by ribose-phosphate pyrophosphokinase: LRS13_10065.
* 1-(5'-Phosphoribosyl)-5-amino-4-imidazolecarboxamide <=> 5-Amino-4-imidazolecarboxyamide. 1-(5'-Phosphoribosyl)-5-amino-4-imidazolecarboxamide + Diphosphate <=> 5-Amino-4-imidazolecarboxyamide + 5-Phospho-alpha-D-ribose 1-diphosphate (R04378, EC 2.4.2.7). Catalysed by adenine phosphoribosyltransferase: LRS13_16870.
* Hypoxanthine => IMP. IMP + Diphosphate <=> Hypoxanthine + 5-Phospho-alpha-D-ribose 1-diphosphate (R01132, EC 2.4.2.8). Catalysed by hypoxanthine phosphoribosyltransferase: LRS13_22535.
* Adenine <=> Deoxyadenosine. Deoxyadenosine + Orthophosphate <=> Adenine + 2-Deoxy-D-ribose 1-phosphate (R02557, EC 2.4.2.1). Catalysed by purine-nucleoside phosphorylase: LRS13_22560.
* dAMP <=> dADP. ATP + dAMP <=> ADP + dADP (R01547, EC 2.7.4.3). Catalysed by adenylate kinase: LRS13_23885.
* dAMP <=> Deoxyadenosine. dAMP + H2O <=> Deoxyadenosine + Orthophosphate (R02088, EC 3.1.3.5). Catalysed by 5'/3'-nucleotidase: surE; 5'-nucleotidase / UDP-sugar diphosphatase: LRS13_16105.
* Deoxyinosine <=> Hypoxanthine. Deoxyinosine + Orthophosphate <=> Hypoxanthine + 2-Deoxy-D-ribose 1-phosphate (R02748, EC 2.4.2.1). Catalysed by purine-nucleoside phosphorylase: LRS13_22560.
* AMP <=> Adenine. AMP + Diphosphate <=> Adenine + 5-Phospho-alpha-D-ribose 1-diphosphate (R00190, EC 2.4.2.7). Catalysed by adenine phosphoribosyltransferase: LRS13_16870.
* Adenosine <=> Adenine. Adenosine + Orthophosphate <=> Adenine + alpha-D-Ribose 1-phosphate (R01561, EC 2.4.2.1). Catalysed by purine-nucleoside phosphorylase: LRS13_22560; purine-nucleoside/S-methyl-5'-thioadenosine phosphorylase / adenosine deaminase: LRS13_16710.
* Xanthine => Xanthosine 5'-phosphate. Xanthosine 5'-phosphate + Diphosphate <=> Xanthine + 5-Phospho-alpha-D-ribose 1-diphosphate (R02142, EC 2.4.2.8). Catalysed by hypoxanthine phosphoribosyltransferase: LRS13_22535.
* Xanthosine 5'-phosphate => Xanthosine. Xanthosine 5'-phosphate + H2O <=> Xanthosine + Orthophosphate (R02719, EC 3.1.3.5). Catalysed by 5'/3'-nucleotidase: surE; 5'-nucleotidase / UDP-sugar diphosphatase: LRS13_16105.
* Xanthosine <=> Xanthine. Xanthosine + Orthophosphate <=> Xanthine + alpha-D-Ribose 1-phosphate (R02297, EC 2.4.2.1). Catalysed by purine-nucleoside phosphorylase: LRS13_22560.
* Allantoate => (S)-Ureidoglycine. Allantoate + H2O <=> (S)-Ureidoglycine + Ammonia + CO2 (R02423, EC 3.5.3.9). Catalysed by allantoate deiminase: LRS13_12450.
* Urea => HCO3- + Ammonia. Urea + 2 H2O <=> HCO3- + 2 Ammonia (R13420, EC 3.5.1.5). Catalysed by urease subunit alpha: LRS13_11990; urease subunit beta: LRS13_11985; urease subunit gamma: LRS13_11980.
* ATP => AMP. ATP + H2O <=> AMP + Diphosphate (R00087, EC 3.6.1.9). Catalysed by nucleoside triphosphate diphosphatase: LRS13_10165.
* ATP => 3',5'-Cyclic AMP. ATP <=> 3',5'-Cyclic AMP + Diphosphate (R00089, EC 4.6.1.1). Catalysed by adenylate cyclase: LRS13_10315, LRS13_11570, LRS13_15530, LRS13_17910, LRS13_22545.
* Guanine => GMP. GMP + Diphosphate <=> Guanine + 5-Phospho-alpha-D-ribose 1-diphosphate (R01229, EC 2.4.2.8). Catalysed by hypoxanthine phosphoribosyltransferase: LRS13_22535.
* dGMP <=> Deoxyguanosine. dGMP + H2O <=> Deoxyguanosine + Orthophosphate (R01968, EC 3.1.3.5). Catalysed by 5'/3'-nucleotidase: surE; 5'-nucleotidase / UDP-sugar diphosphatase: LRS13_16105.
* dGMP <=> dGDP. ATP + dGMP <=> ADP + dGDP (R02090, EC 2.7.4.8). Catalysed by guanylate kinase: gmk.
* N6-Succino-2-amino-2'-deoxyadenylate => dZMP. N6-Succino-2-amino-2'-deoxyadenylate <=> dZMP + Fumarate (R12851, EC 4.3.2.2). Catalysed by adenylosuccinate lyase: purB.
* dZMP => dZDP. dZMP + ATP <=> dZDP + ADP (R12852, EC 2.7.4.8). Catalysed by guanylate kinase: gmk.
* dZDP => dZTP. dZDP + ATP <=> dZTP + ADP (R12853, EC 2.7.4.6). Catalysed by nucleoside-diphosphate kinase: ndk.
* Deoxyguanosine <=> Guanine. Deoxyguanosine + Orthophosphate <=> Guanine + 2-Deoxy-D-ribose 1-phosphate (R01969, EC 2.4.2.1). Catalysed by purine-nucleoside phosphorylase: LRS13_22560.
* dGTP => Deoxyguanosine. dGTP + H2O <=> Deoxyguanosine + Triphosphate (R01856, EC 3.1.5.1). Catalysed by dGTPase: LRS13_18150.
* GTP => GMP. GTP + H2O <=> GMP + Diphosphate (R00426, EC 3.6.1.9). Catalysed by nucleoside triphosphate diphosphatase: LRS13_10165.
* GTP => Guanosine 3'-diphosphate 5'-triphosphate. ATP + GTP <=> AMP + Guanosine 3'-diphosphate 5'-triphosphate (R00429, EC 2.7.6.5). Catalysed by GTP diphosphokinase / guanosine-3',5'-bis(diphosphate) 3'-diphosphatase: LRS13_17845.
* Guanosine 3'-diphosphate 5'-triphosphate <=> Guanosine 3',5'-bis(diphosphate). Guanosine 3'-diphosphate 5'-triphosphate + H2O <=> Guanosine 3',5'-bis(diphosphate) + Orthophosphate (R03409, EC 3.6.1.11, 3.6.1.40). Catalysed by exopolyphosphatase / guanosine-5'-triphosphate,3'-diphosphate pyrophosphatase: LRS13_07150, LRS13_10330, LRS13_12955.
* Guanosine 3',5'-bis(diphosphate) <=> GDP. Guanosine 3',5'-bis(diphosphate) + H2O <=> GDP + Diphosphate (R00336, EC 3.1.7.2). Catalysed by GTP diphosphokinase / guanosine-3',5'-bis(diphosphate) 3'-diphosphatase: LRS13_17845.
* GTP => 3',5'-Cyclic GMP. GTP <=> 3',5'-Cyclic GMP + Diphosphate (R00434, EC 4.6.1.1). Catalysed by adenylate cyclase: LRS13_10315, LRS13_11570, LRS13_15530, LRS13_17910, LRS13_22545.
* IDP <=> ITP. ATP + IDP <=> ADP + ITP (R00722, EC 2.7.4.6). Catalysed by nucleoside-diphosphate kinase: ndk.
* ITP => IMP. ITP + H2O <=> IMP + Diphosphate (R00720, EC 3.6.1.66, 3.6.1.8). Catalysed by nucleoside triphosphate diphosphatase: LRS13_10165.
* ADP-ribose => D-Ribose 5-phosphate. ADP-ribose + H2O <=> AMP + D-Ribose 5-phosphate (R01054, EC 3.6.1.13, 3.6.1.-). Catalysed by ADP-ribose diphosphatase: LRS13_18230.
* alpha-D-Ribose 1-phosphate <=> D-Ribose 5-phosphate (R01057, EC 5.4.2.7). Catalysed by phosphopentomutase: LRS13_18195.
* dIDP <=> dITP. ATP + dIDP <=> ADP + dITP (R03530, EC 2.7.4.6). Catalysed by nucleoside-diphosphate kinase: ndk.
* 2',3'-Cyclic AMP => 3'-AMP. 2',3'-Cyclic AMP + H2O <=> 3'-AMP (R03537, EC 3.1.4.16). Catalysed by 2',3'-cyclic-nucleotide 2'-phosphodiesterase: LRS13_03785.
* 3'-AMP => Adenosine. 3'-AMP + H2O <=> Adenosine + Orthophosphate (R01562, EC 3.1.3.6). Catalysed by 5'/3'-nucleotidase: surE.
* 2',3'-Cyclic GMP => Guanosine 3'-phosphate. 2',3'-Cyclic GMP + H2O <=> Guanosine 3'-phosphate (R05135, EC 3.1.4.16). Catalysed by 2',3'-cyclic-nucleotide 2'-phosphodiesterase: LRS13_03785.
* Guanosine 3'-phosphate => Guanosine. Guanosine 3'-phosphate + H2O <=> Guanosine + Orthophosphate (R02148, EC 3.1.3.6). Catalysed by 5'/3'-nucleotidase: surE.
* Sulfate => Adenylyl sulfate. ATP + Sulfate <=> Diphosphate + Adenylyl sulfate (R00529, EC 2.7.7.4). Catalysed by bifunctional enzyme CysN/CysC: cysC (LRS13_23110); sulfate adenylyltransferase subunit 1: LRS13_01215; sulfate adenylyltransferase subunit 2: cysD (LRS13_01210), cysD (LRS13_23115).
* Adenylyl sulfate => 3'-Phosphoadenylyl sulfate. ATP + Adenylyl sulfate <=> ADP + 3'-Phosphoadenylyl sulfate (R00509, EC 2.7.1.25). Catalysed by bifunctional enzyme CysN/CysC: cysC.

[Modules complete in this genome]
* De novo purine biosynthesis, PRPP + glutamine => IMP (M00048)
* Adenine ribonucleotide biosynthesis, IMP => ADP,ATP (M00049)
* Guanine ribonucleotide biosynthesis, IMP => GDP,GTP (M00050)
* PRPP biosynthesis, ribose-5P => PRPP (M00005)
